Type II secretion/Type IV pili in Pseudohongiella spirulinae KCTC 32221

Genome GCF_001444425.1 (Gammaproteobacteria); 16 of 27 orthologous groups present.

- FimT, Type IV pilus assembly protein FimT or FimU (COG4970): PS2015_RS10720 (WP_058022235.1, 175 aa), PS2015_RS11995 (WP_058022458.1, 173 aa)
- GspC, Type II secretion system/type IV pili GspC/PulC/PilP protein, contains PDZ domain (COG3031): PS2015_RS12020 (WP_058022463.1, 277 aa)
- GspD, Type II/type III secretion systems/type IV pilus secretin GspD/PulD/PilQ/YscC/InvG/EscC/HrcC,GspD/ SctC family (COG1450): PS2015_RS00240 (WP_169792246.1, 718 aa), PS2015_RS02330 (WP_058020652.1, 628 aa), PS2015_RS03445 (WP_058020920.1, 558 aa), PS2015_RS12015 (WP_169792313.1, 652 aa)
- GspE, Type II secretion system/type IV pilus assembly ATPase GspE/PulE/PilB (COG2804): PS2015_RS00230 (WP_058020279.1, 490 aa), PS2015_RS02345 (WP_082627912.1, 612 aa), PS2015_RS03435 (WP_058020918.1, 569 aa), PS2015_RS11430 (WP_058022363.1, 546 aa), PS2015_RS12010 (WP_058022461.1, 487 aa)
- GspF, Type II secretion system/type IV pilus membrane platform protein GspF/PulF/PilC (COG1459): PS2015_RS00235 (WP_058020280.1, 403 aa), PS2015_RS02350 (WP_058020655.1, 435 aa), PS2015_RS03430 (WP_058020917.1, 401 aa), PS2015_RS11435 (WP_156412726.1, 400 aa), PS2015_RS12005 (WP_058022460.1, 407 aa)
- GspL, Type II secretion system/type IV pilus alignment protein GspL/PulL/PilM (COG4972): PS2015_RS02310 (WP_156412633.1, 313 aa), PS2015_RS13485 (WP_058022717.1, 283 aa)
- GspM, Type II secretion system/type IV pilus alignment protein GspM/PulM/PilN (COG3166): PS2015_RS13480 (WP_058022716.1, 189 aa)
- GspN, Type II secretion system protein GspN/PulN (COG6001): PS2015_RS11965 (WP_169792311.1, 239 aa)
- GspO, Type II secretion system/type IV prepilin peptidase GspO/PulO/PilD (COG1989): PS2015_RS11440 (WP_156412727.1, 300 aa)
- GspO, Type II secretion system/type IV prepilin peptidase GspO/PulO/PilD (COG2165): PS2015_RS00245 (WP_058020282.1, 131 aa), PS2015_RS00255 (WP_058020284.1, 124 aa), PS2015_RS02355 (WP_058020656.1, 192 aa), PS2015_RS02370 (WP_169792260.1, 190 aa), PS2015_RS03390 (WP_058020909.1, 223 aa), PS2015_RS03405 (WP_058020912.1, 255 aa), PS2015_RS11990 (WP_058022457.1, 126 aa), PS2015_RS12000 (WP_058022459.1, 147 aa), PS2015_RS15905 (WP_058020657.1, 208 aa)
- ComE, Type II secretion system/DNA uptake membrane channel ComE/HofQ (COG4796): PS2015_RS13470 (WP_058022714.1, 410 aa)
- PulJ, Type II secretion system protein PulJ/XcpW (COG4795): PS2015_RS02375 (WP_058020660.1, 276 aa), PS2015_RS11985 (WP_058022456.1, 233 aa)
- FimV, Type IV pilus assembly protein FimV (COG3170): PS2015_RS09255 (WP_058021933.1, 799 aa)
- PilA, Type IV pilus major pilin PilA (COG4969): PS2015_RS15910 (WP_058022362.1, 148 aa)
- PilF, Type IV pilus assembly pilotin PilF, contains TPR repeats (COG3063): PS2015_RS10460 (WP_058022191.1, 394 aa)
- PilT, Type IV pilus retraction ATPase PilT/PilU (COG2805): PS2015_RS01960 (WP_058023091.1, 345 aa)
Not found in this genome: EpsS (COG6003), GspS (COG6002), PilO (COG3167), PilE (COG4968), PilJ (COG6004), PilV (COG4967), PilW (COG4966), PilX (COG4726), PilY1 (COG3419), PilX2 (COG6006), PilY2 (COG6005)
